Tyrosine, Tryptophan, and Phenylalanine Metabolism in Bacillus humi DSM 16318
Subsystem of EMBL GEMs Bacillus humi DSM 16318, a genome-scale metabolic model of Bacillus humi DSM 16318. It holds 19 reactions and 23 genes.
The model file names no subsystems; reactions are grouped by the subsystem or pathway that their identifiers have in BiGG, VMH, KEGG or MetaCyc, so a group may be only a fragment of its pathway.

1. 3-deoxy-D-arabino-heptulosonate 7-phosphate synthetase (DDPA), EC 2.5.1.54
   D-Erythrose 4-phosphate + H2O + Phosphoenolpyruvate -> 2-Dehydro-3-deoxy-D-arabino-heptonate 7-phosphate + Phosphate  (cytosol)
   Genes: WP_057999399.1

2. 3-dehydroquinate synthase (DHQS), EC 4.2.3.4
   2-Dehydro-3-deoxy-D-arabino-heptonate 7-phosphate -> 3-Dehydroquinate + Phosphate  (cytosol)
   Genes: WP_057997418.1

3. 3-dehydroquinate dehydratase, irreversible (DHQTi), EC 4.2.1.10
   3-Dehydroquinate -> 3-Dehydroshikimate + H2O  (cytosol)
   Genes: WP_058000236.1

4. Shikimate dehydrogenase (SHK3Dr), EC 1.1.1.282
   3-Dehydroshikimate + H+ + NADPH <-> NADP+ + Shikimate  (cytosol)
   Genes: WP_057998844.1

5. Shikimate kinase (SHKK), EC 2.7.1.71
   ATP + Shikimate -> ADP + H+ + Shikimate 5-phosphate  (cytosol)
   Genes: WP_058000229.1

6. 3-phosphoshikimate 1-carboxyvinyltransferase (PSCVT), EC 2.5.1.19
   Phosphoenolpyruvate + Shikimate 5-phosphate <-> 5-O-(1-Carboxyvinyl)-3-phosphoshikimate + Phosphate  (cytosol)
   Genes: WP_057997409.1

7. Chorismate synthase (CHORS), EC 4.2.3.5
   5-O-(1-Carboxyvinyl)-3-phosphoshikimate -> Chorismate + Phosphate  (cytosol)
   Genes: WP_057997419.1

8. Anthranilate synthase (ANS), EC 4.1.3.27
   Chorismate + L-Glutamine -> Anthranilate + L-Glutamate + H+ + Pyruvate  (cytosol)
   Genes: WP_057996622.1 or (WP_058000251.1 and WP_083497241.1)

9. Anthranilate phosphoribosyltransferase (ANPRT), EC 2.4.2.18
   Anthranilate + 5-Phospho-alpha-D-ribose 1-diphosphate -> Diphosphate + N-(5-Phospho-D-ribosyl)anthranilate  (cytosol)
   Genes: WP_057997416.1

10. Phosphoribosylanthranilate isomerase (irreversible) (PRAIi), EC 5.3.1.24
   N-(5-Phospho-D-ribosyl)anthranilate -> 1-(2-Carboxyphenylamino)-1-deoxy-D-ribulose 5-phosphate  (cytosol)
   Genes: WP_057997414.1

11. Indole-3-glycerol-phosphate synthase (IGPS), EC 4.1.1.48
   1-(2-Carboxyphenylamino)-1-deoxy-D-ribulose 5-phosphate + H+ -> C'-(3-Indolyl)-glycerol 3-phosphate + CO2 + H2O  (cytosol)
   Genes: WP_057997415.1

12. Tryptophan synthase (indoleglycerol phosphate) (TRPS1), EC 4.2.1.20
   C'-(3-Indolyl)-glycerol 3-phosphate + L-Serine -> Glyceraldehyde 3-phosphate + H2O + L-Tryptophan  (cytosol)
   Genes: WP_057997412.1 and WP_057997413.1

13. Phenylalanine transaminase (PHETA1), EC 2.6.1.9
   2-Oxoglutarate + L-Phenylalanine <-> L-Glutamate + Phenylpyruvate  (cytosol)
   Genes: WP_057997411.1 or WP_057999114.1 or WP_057999244.1 or WP_083497189.1

14. Tyrosine transaminase (TYRTA), EC 2.6.1.1, 2.6.1.5, 2.6.1.57
   2-Oxoglutarate + L-Tyrosine <-> 3-(4-Hydroxyphenyl)pyruvate + L-Glutamate  (cytosol)
   Genes: WP_057997411.1 or WP_057999114.1 or WP_083497189.1

15. Indolepyruvate ferredoxin oxidoreductase (phenylpyvurate) (IOR2b)
   CoA + Phenylpyruvate + Ferredoxin (oxidized form 4:2) <-> CO2 + H+ + Phenylacetyl-CoA + Ferredoxin (reduced form 4:2)  (cytosol)

16. Chorismate mutase (CHORM), EC 5.4.99.5
   Chorismate -> Prephenate  (cytosol)
   Genes: WP_010678274.1 or WP_057997417.1 or WP_057999399.1

17. Prephenate dehydrogenase (PPND), EC 1.3.1.12
   NAD+ + Prephenate -> 3-(4-Hydroxyphenyl)pyruvate + CO2 + NADH  (cytosol)
   Genes: WP_057997410.1

18. Prephenate dehydratase (PPNDH), EC 4.2.1.91
   H+ + Prephenate -> CO2 + H2O + Phenylpyruvate  (cytosol)
   Genes: WP_057998631.1

19. Indole 3 pyruvate decarboxylase (INDPYRD), EC 4.1.1.74
   H+ + Indolepyruvate <-> CO2 + Indole 3 acetaldehyde  (cytosol)